Isopentenyl diphosphate biosynthesis via DXP pathway in Pelagibacterium lacus

Class: Isoprenoid biosynthesis. Proteins placed by automatic annotation (unreviewed entries).

Sub-pathway: isopentenyl diphosphate from 1-deoxy-D-xylulose 5-phosphate
Step 3 of 6: 4-(cytidine 5'-diphospho)-2-C-methyl-D-erythritol kinase (EC 2.7.1.148). Genes: ispE (DVH29_01195, A0A369W7C2)
  4-CDP-2-C-methyl-D-erythritol + ATP = 4-CDP-2-C-methyl-D-erythritol 2-phosphate + ADP + H(+) [RHEA:18437]
Step 4 of 6: 2-C-methyl-D-erythritol 2,4-cyclodiphosphate synthase (EC 4.6.1.12); 2-C-methyl-D-erythritol 4-phosphate cytidylyltransferase (EC 2.7.7.60). Genes: ispDF (DVH29_10770, A0A369W436)
  4-CDP-2-C-methyl-D-erythritol 2-phosphate = 2-C-methyl-D-erythritol 2,4-cyclic diphosphate + CMP [RHEA:23864]
  2-C-methyl-D-erythritol 4-phosphate + CTP + H(+) = 4-CDP-2-C-methyl-D-erythritol + diphosphate [RHEA:13429]
Step 5 of 6: (E)-4-hydroxy-3-methylbut-2-enyl-diphosphate synthase (flavodoxin) (EC 1.17.7.3). Genes: ispG (DVH29_15775, A0A369VZP6)
  (2E)-4-hydroxy-3-methylbut-2-enyl diphosphate + oxidized [flavodoxin] + H2O + 2 H(+) = 2-C-methyl-D-erythritol 2,4-cyclic diphosphate + reduced [flavodoxin] [RHEA:43604]
Step 6 of 6: 4-hydroxy-3-methylbut-2-enyl diphosphate reductase (EC 1.17.7.4). Genes: ispH (DVH29_01130, A0A369W9J2)
  isopentenyl diphosphate + 2 oxidized [2Fe-2S]-[ferredoxin] + H2O = (2E)-4-hydroxy-3-methylbut-2-enyl diphosphate + 2 reduced [2Fe-2S]-[ferredoxin] + 2 H(+) [RHEA:24488]
  dimethylallyl diphosphate + 2 oxidized [2Fe-2S]-[ferredoxin] + H2O = (2E)-4-hydroxy-3-methylbut-2-enyl diphosphate + 2 reduced [2Fe-2S]-[ferredoxin] + 2 H(+) [RHEA:24825]
